Multi-process regulation > RAM (Regulation of Ace2 and Morphogenesis) signalling > protein kinase component (NDR)
Vaccinium macrocarpon, MapMan bin assignment (PLAZA 5.0)

Identifier: 27.12.1
Parent bin: Multi-process regulation > RAM (Regulation of Ace2 and Morphogenesis) signalling

Genes assigned to this bin (5):
- vmacro02677
- vmacro05078
- vmacro08477
- vmacro17157
- vmacro21517
